Galactose metabolism in Limosilactobacillus frumenti DSM 13145

Class: Carbohydrate metabolism. Proteins placed by automatic annotation (unreviewed entries).

Member: galactokinase (EC 2.7.1.6). Genes: galK (FD27_GL000459, A0A0R1P4Y9)
  alpha-D-galactose + ATP = alpha-D-galactose 1-phosphate + ADP + H(+) [RHEA:13553]
Member: UDP-glucose--hexose-1-phosphate uridylyltransferase (EC 2.7.7.12). Genes: galT (FD27_GL000458, A0A0R1P5H0)
  alpha-D-galactose 1-phosphate + UDP-alpha-D-glucose = alpha-D-glucose 1-phosphate + UDP-alpha-D-galactose [RHEA:13989]
Member: UDP-glucose 4-epimerase (EC 5.1.3.2). Genes: FD27_GL000085 (A0A0R1P7B8)
  UDP-alpha-D-glucose = UDP-alpha-D-galactose [RHEA:22168]
